Arginine and proline metabolism in Lactobacillus kimbladii
Subsystem of Lactobacillus kimbladii strain Hma2 (Tjmoutinho/Lactobacillus), a genome-scale metabolic model of Lactobacillus kimbladii. It holds 10 reactions and 6 genes.
The model file names no subsystems; reactions are grouped by the subsystem or pathway that their identifiers have in BiGG, VMH, KEGG or MetaCyc, so a group may be only a fragment of its pathway.

reaction | equation | compartment | EC | gene rule | PMID
Creatinine iminohydrolase | H2O + H+ + Creatinine ⇌ NH3 + N-Methylhydantoin | cytosol | 3.5.4.1, 3.5.4.21 | 1218506_._3_._peg_._355 | -
L-ornithine carboxy-lyase (putrescine-forming) | Ornithine + H+ → CO2 + Putrescine | cytosol | 4.1.1.17 | 1218506_._3_._peg_._1965 | -
1-Pyrroline-4-hydroxy-2-carboxylate aminohydrolase (decyclizing) | NH3 + 2,5-Dioxopentanoate → H2O + H+ + 1-Pyrroline-4-hydroxy-2-carboxylate | cytosol | 3.5.4.22 | 1218506_._3_._peg_._353 | -
L-glutamate 5-semialdehyde dehydratase (spontaneous) | L-Glutamate5-semialdehyde → H2O + H+ + 1-Pyrroline-5-carboxylate | cytosol | - | - | -
L-Proline:NADP+ 5-oxidoreductase | NADP + L-Proline ⇌ NADPH + 2 H+ + 1-Pyrroline-5-carboxylate | cytosol | 1.5.1.2 | 1218506_._3_._peg_._123 | -
L-Proline:NAD+ 5-oxidoreductase | NAD + L-Proline ⇌ NADH + 2 H+ + 1-Pyrroline-5-carboxylate | cytosol | 1.5.1.2 | 1218506_._3_._peg_._123 | -
gamma-glutamyl-gamma aminobutyric acid dehydrogenase | H2O + NADP + gamma-glutamyl-gamma-butyraldehyde → NADPH + 2 H+ + gamma-Glutamyl-GABA | cytosol | 1.2.1.- | 1218506_._3_._peg_._1959 | -
L-ornithine ammonia-lyase (cyclizing; L-proline-forming) | Ornithine ⇌ NH3 + L-Proline | cytosol | 4.3.1.12 | 1218506_._3_._peg_._285 | -
4-aminobutanal:NAD+ 1-oxidoreductase | H2O + NAD + 4-Aminobutanal → NADH + 2 H+ + GABA | cytosol | 1.2.1.-, 1.2.1.19, 1.2.1.3 | 1218506_._3_._peg_._1959 | -
rxn05126 | H2O + NAD + gamma-glutamyl-gamma-butyraldehyde → NADH + 2 H+ + gamma-Glutamyl-GABA | cytosol | 1.2.1.- | 1218506_._3_._peg_._1959 | -

Genes: 1218506_._3_._peg_._355, 1218506_._3_._peg_._1965, 1218506_._3_._peg_._353, 1218506_._3_._peg_._1959, 1218506_._3_._peg_._285, 1218506_._3_._peg_._123